Organism: Bacteroides thetaiotaomicron VPI-5482. Proteins placed by automatic annotation (unreviewed entries).

Sub-pathway: 1,4-dihydroxy-2-naphthoate from chorismate
Step 6 of 7: 1,4-dihydroxy-2-naphthoyl-CoA synthase (EC 4.1.3.36). Genes: menB (BT_4702, Q89YM9)
  2-succinylbenzoyl-CoA + H(+) = 1,4-dihydroxy-2-naphthoyl-CoA + H2O [RHEA:26562]

Pathway: 1,4-dihydroxy-2-naphthoate biosynthesis (quinol/quinone metabolism) in Bacteroides thetaiotaomicron VPI-5482.
